Organism: Sclerotinia trifoliorum. Proteins placed by automatic annotation (unreviewed entries).

Sub-pathway: isopentenyl diphosphate from (R)-mevalonate
Step 1 of 3: mevalonate kinase (EC 2.7.1.36). Genes: SCLTRI_LOCUS1708 (A0A8H2ZL84)
  (R)-mevalonate + ATP = (R)-5-phosphomevalonate + ADP + H(+) [RHEA:17065]
Step 2 of 3: phosphomevalonate kinase (EC 2.7.4.2). Genes: SCLTRI_LOCUS8268 (A0A8H2W2K0)
  (R)-5-phosphomevalonate + ATP = (R)-5-diphosphomevalonate + ADP [RHEA:16341]
Step 3 of 3: diphosphomevalonate decarboxylase (EC 4.1.1.33). Genes: SCLTRI_LOCUS9393 (A0A8H2W3X1)
  (R)-5-diphosphomevalonate + ATP = isopentenyl diphosphate + ADP + CO2 + phosphate [RHEA:23732]

Not placed at a step:
Other members. Genes: SCLTRI_LOCUS761 (A0A8H2VLN0)

Pathway: isopentenyl diphosphate biosynthesis via mevalonate pathway (isoprenoid biosynthesis) in Sclerotinia trifoliorum.
